7,8-dihydroneopterin triphosphate biosynthesis in Ornatilinea apprima

Class: Cofactor biosynthesis. Proteins placed by automatic annotation (unreviewed entries).

Sub-pathway: 7,8-dihydroneopterin triphosphate from GTP
Step 1 of 1: GTP cyclohydrolase I (EC 3.5.4.16). Genes: folE (ADN00_00630, A0A0P6XY95)
  GTP + H2O = 7,8-dihydroneopterin 3'-triphosphate + formate + H(+) [RHEA:17473]
